Organism: Anoxybacillus suryakundensis. Proteins placed by automatic annotation (unreviewed entries).

Sub-pathway: IMP from hypoxanthine
Step 1 of 1: hypoxanthine phosphoribosyltransferase (EC 2.4.2.8). Genes: Ga0061060_11914 (A0A0K6GQG7)
  GMP + diphosphate = guanine + 5-phospho-alpha-D-ribose 1-diphosphate [RHEA:25424]
  IMP + diphosphate = hypoxanthine + 5-phospho-alpha-D-ribose 1-diphosphate [RHEA:17973]

Pathway: IMP biosynthesis via salvage pathway (purine metabolism) in Anoxybacillus suryakundensis.
